L-histidine biosynthesis in Anaerocolumna aminovalerica

Class: Amino-acid biosynthesis. Proteins placed by automatic annotation (unreviewed entries).

Sub-pathway: L-histidine from 5-phospho-alpha-D-ribose 1-diphosphate
Step 1 of 9: ATP phosphoribosyltransferase (EC 2.4.2.17). Genes: hisG (SAMN04489757_12527, A0A1I5H3J8)
  1-(5-phospho-beta-D-ribosyl)-ATP + diphosphate = 5-phospho-alpha-D-ribose 1-diphosphate + ATP [RHEA:18473]
Step 3 of 9: phosphoribosyl-AMP cyclohydrolase (EC 3.5.4.19); phosphoribosyl-ATP diphosphatase (EC 3.6.1.31). Genes: hisI (SAMN04489757_12530, A0A1I5H3W4)
  1-(5-phospho-beta-D-ribosyl)-5'-AMP + H2O = 1-(5-phospho-beta-D-ribosyl)-5-[(5-phospho-beta-D-ribosylamino)methylideneamino]imidazole-4-carboxamide [RHEA:20049]
  1-(5-phospho-beta-D-ribosyl)-ATP + H2O = 1-(5-phospho-beta-D-ribosyl)-5'-AMP + diphosphate + H(+) [RHEA:22828]
Step 5 of 9: imidazole glycerol-phosphate synthase (EC 4.3.2.10). Genes: hisF (SAMN04489757_12747, A0A1I5HB37)
  5-[(5-phospho-1-deoxy-D-ribulos-1-ylimino)methylamino]-1-(5-phospho-beta-D-ribosyl)imidazole-4-carboxamide + L-glutamine = D-erythro-1-(imidazol-4-yl)glycerol 3-phosphate + 5-amino-1-(5-phospho-beta-D-ribosyl)imidazole-4-carboxamide + L-glutamate + H(+) [RHEA:24793]
Step 5 of 9: imidazole glycerol-phosphate synthase (EC 4.3.2.10); glutaminase (EC 3.5.1.2). Genes: hisH (SAMN04489757_12748, A0A1I5HAL8)
  5-[(5-phospho-1-deoxy-D-ribulos-1-ylimino)methylamino]-1-(5-phospho-beta-D-ribosyl)imidazole-4-carboxamide + L-glutamine = D-erythro-1-(imidazol-4-yl)glycerol 3-phosphate + 5-amino-1-(5-phospho-beta-D-ribosyl)imidazole-4-carboxamide + L-glutamate + H(+) [RHEA:24793]
  L-glutamine + H2O = L-glutamate + NH4(+) [RHEA:15889]
Step 6 of 9: imidazoleglycerol-phosphate dehydratase (EC 4.2.1.19). Genes: hisB (SAMN04489757_12529, A0A1I5H4E7)
  D-erythro-1-(imidazol-4-yl)glycerol 3-phosphate = 3-(imidazol-4-yl)-2-oxopropyl phosphate + H2O [RHEA:11040]
Step 7 of 9: histidinol-phosphate transaminase (EC 2.6.1.9). Genes: hisC (SAMN04489757_10739, A0A1I5DX38)
  L-histidinol phosphate + 2-oxoglutarate = 3-(imidazol-4-yl)-2-oxopropyl phosphate + L-glutamate [RHEA:23744]
Step 8 of 9: histidinol-phosphatase (EC 3.1.3.15). Genes: SAMN04489757_1422 (A0A1I5IBN5)
  L-histidinol phosphate + H2O = L-histidinol + phosphate [RHEA:14465]
Step 9 of 9: histidinol dehydrogenase (EC 1.1.1.23). Genes: hisD (SAMN04489757_12528, A0A1I5H3H4)
  L-histidinol + 2 NAD(+) + H2O = L-histidine + 2 NADH + 3 H(+) [RHEA:20641]

Not placed at a step:
Other members. Genes: hisZ (SAMN04489757_12526, A0A1I5H3I8)
